Pathway: MAPK signaling pathway - fly - Odocoileus virginianus (white-tailed deer)
KEGG pathway ovr04013
Organism: Odocoileus virginianus (white-tailed deer) (Eukaryotes > Animals > Mammals > Artiodactyla)
Derived from the reference map by orthology, which does not show that the pathway is active here.
Class: Environmental Information Processing > Signal transduction

The mitogen-activated protein kinase (MAPK) signaling cascades that are highly conserved from yeast to mammals use protein phosphorylation to convey signals intracellularly, and play a crucial role in mitosis, apoptosis, motility and metabolism. In fruit fly, three major classes of MAPK pathways have been distinguished with little or no redundancy, including extracellular signal-regulated kinase (ERK) / Rolled, c-Jun N-terminal kinase (JNK) / Bsk, and p38 kinase. Signals from growth factors or mitogens are dominantly transduced by the ERK pathway, whereas the JNK and p38 pathways are activated mostly by environmental stresses. The MAPK signaling cascades are typically linked to regulation of gene expression, because transcription factors are often the targets of regulatory phosphorylation events.

Interactions and regulation (reference wiring, genes placed by orthology)
- EGFR activates SHC1.
- SHC1 activates SOS2/SOS1.
- SOS2/SOS1 activates KRAS.
- KRAS activates BRAF.
- BRAF binds YWHAZ/YWHAB/YWHAQ.
- BRAF phosphorylates MAP2K1.
- MAP2K1 phosphorylates MAPK3/MAPK1/110134021 [ERK].
- MAPK3/MAPK1/110134021 [ERK] inhibits CIC, TLE3 group (TLE3, TLE6, TLE2, TLE4, TLE7, 110122594 [GRO]) and ETV6 by phosphorylation.
- MAPK3/MAPK1/110134021 [ERK] phosphorylates ETS1.
- ETS1 induces expression of PROX1.
- TLE3 group represses expression of NR2E1.
- CIC represses expression of NR2E1.
- ETV6 represses expression of PROX1.
- RASA1 inhibits KRAS.
- ROS1 activates GRB2 and PTPN11/110124975 [PTPN11].
- GRB2 activates SOS2/SOS1.
- PTPN11/110124975 [PTPN11] activates GRB2.
- SPRY2 inhibits GRB2.
- SPRY2 activates RASA3.
- RASA3 inhibits KRAS.
- PPP2CB/PPP2CA dephosphorylates KSR2 and BRAF.
- KSR2 binds YWHAZ/YWHAB/YWHAQ.
- CNKSR2 activates BRAF.
- CNKSR2 binds SAMD10/SAMD12.
- IPO7 activates MAPK3/MAPK1/110134021 [ERK].
- XPO1 inhibits ETV6.
- 110143837 [SIAH1] binds TBL1XR1.
- 110143837 [SIAH1] activates UBE2D4 group (UBE2D4, UBE2D3, UBE2D1, UBE2D2, 110126146 [UBE2D]).
- FRK phosphorylates DOK2.
- SRC phosphorylates DOK2.
- TEC phosphorylates DOK2.
- RREB1 inhibits JUN.
- JUN induces expression of BMP4, PFN4 group (PFN4, PFN3, PFN1, PFN2, 110137529 [PFN]) and DUSP10.
- DUSP10 inhibits MAPK9/MAPK10/MAPK8 by dephosphorylation.
- MAPK9/MAPK10/MAPK8 phosphorylates JUN.
- MAPK9/MAPK10/MAPK8 inhibits ETV6 by phosphorylation.
- ETV6 represses expression of BMP4, PFN4 group and DUSP10.
- RAC1 activates MAP3K9.
- MAP3K9 phosphorylates MAP2K7.
- MAP2K7 phosphorylates MAPK9/MAPK10/MAPK8.
- PPM1B inhibits MAP3K9 and MAP3K7 by dephosphorylation.
- MAP3K7 phosphorylates MAP2K7 and MAP2K4.
- MAP2K4 phosphorylates MAPK9/MAPK10/MAPK8.
- STRN3/STRN/STRN4 binds MAPK9/MAPK10/MAPK8, MAP2K7 and JUN.
- CYLD activates TRAF6.
- TRAF6 binds MAP3K7.
- TAB2 binds TRAF6 and MAP3K7.
- MAP3K4 phosphorylates MAP2K3.
- MAP2K3 phosphorylates MAPK14 group (MAPK14, MAPK13, MAPK11, MAPK12).
- MAPK14 group phosphorylates ATF2 and MEF2A/139035699 [MEF2A].
- MAPK14 group indirectly induces expression of TBX2.
- ATF2 induces expression of DUOX2/DUOX1.
- MEF2A/139035699 [MEF2A] induces expression of SOD2.
- MAP3K5 phosphorylates MAP2K3.
- MAP3K7 phosphorylates MAP2K3.
- MAP3K9 phosphorylates MAP2K3.
- BMP4 activates BMPR1B.
- BMPR1B acts indirectly on MAPK14 group.

Genes
- ETS1 (110128448): C-ets-1 [K02678]
- SOS2 (110141951): son of sevenless [K03099]
- SOS1 (110144117): son of sevenless [K03099]
- TRAF6 (110144875): TNF receptor-associated factor 6 [K03175; EC 2.3.2.27]
- ETV6 (110134265): ETS translocation variant 6/7 [K03211]
- RASA1 (110142262): Ras GTPase-activating protein 1 [K04352]
- EGFR (110135620): epidermal growth factor receptor [K04361; EC 2.7.10.1]
- GRB2 (110132416): growth factor receptor-bound protein 2 [K04364]
- BRAF (110140778): B-Raf proto-oncogene serine/threonine-protein kinase [K04365; EC 2.7.11.1]
- MAP2K1 (110126920): mitogen-activated protein kinase kinase 1 [K04368; EC 2.7.12.2]
- MAPK3 (110131754): mitogen-activated protein kinase 1/3 [K04371; EC 2.7.11.24]
- 110134021: mitogen-activated protein kinase 1/3 [K04371; EC 2.7.11.24]
- MAPK1 (110147721): mitogen-activated protein kinase 1/3 [K04371; EC 2.7.11.24]
- PPP2CB (110128335): serine/threonine-protein phosphatase 2A catalytic subunit [K04382; EC 3.1.3.16]
- PPP2CA (110146930): serine/threonine-protein phosphatase 2A catalytic subunit [K04382; EC 3.1.3.16]
- RAC1 (110144425): Ras-related C3 botulinum toxin substrate 1 [K04392]
- TAB2 (110137388): TAK1-binding protein 2 [K04404]
- MAP3K9 (110152193): mitogen-activated protein kinase kinase kinase 9 [K04417; EC 2.7.11.25]
- MAP3K5 (110140316): mitogen-activated protein kinase kinase kinase 5 [K04426; EC 2.7.11.25]
- MAP3K7 (110123644): mitogen-activated protein kinase kinase kinase 7 [K04427; EC 2.7.11.25]
- MAP3K4 (110126588): mitogen-activated protein kinase kinase kinase 4 [K04428; EC 2.7.11.25]
- MAP2K4 (110146312): mitogen-activated protein kinase kinase 4 [K04430; EC 2.7.12.2]
- MAP2K7 (110140432): mitogen-activated protein kinase kinase 7 [K04431; EC 2.7.12.2]
- MAP2K3 (110151006): mitogen-activated protein kinase kinase 3 [K04432; EC 2.7.12.2]
- MAPK9 (110124700): mitogen-activated protein kinase 8/9/10 (c-Jun N-terminal kinase) [K04440; EC 2.7.11.24]
- MAPK10 (110142760): mitogen-activated protein kinase 8/9/10 (c-Jun N-terminal kinase) [K04440; EC 2.7.11.24]
- MAPK8 (110152500): mitogen-activated protein kinase 8/9/10 (c-Jun N-terminal kinase) [K04440; EC 2.7.11.24]
- MAPK14 (110126246): p38 MAP kinase [K04441; EC 2.7.11.24]
- MAPK13 (110126266): p38 MAP kinase [K04441; EC 2.7.11.24]
- MAPK11 (110130173): p38 MAP kinase [K04441; EC 2.7.11.24]
- MAPK12 (110130210): p38 MAP kinase [K04441; EC 2.7.11.24]
- JUN (110145522): transcription factor AP-1 [K04448]
- ATF2 (110134495): cyclic AMP-dependent transcription factor ATF-2 [K04450]
- PPM1B (110151290): protein phosphatase 1B [K04461; EC 3.1.3.16]
- 110122594: groucho [K04497]
- TLE3 (110129245): groucho [K04497]
- TLE6 (110138325): groucho [K04497]
- TLE2 (110138367): groucho [K04497]
- TLE4 (110143575): groucho [K04497]
- TLE7 (110147211): groucho [K04497]
- 110143837: E3 ubiquitin-protein ligase SIAH1-like [K04506; EC 2.3.2.27]
- TBL1XR1 (110132993): transducin (beta)-like 1 [K04508]
- SOD2 (110126626): superoxide dismutase, Fe-Mn family [K04564; EC 1.15.1.1]
- BMP4 (110133919): bone morphogenetic protein 4 [K04662]
- ROS1 (110142506): proto-oncogene tyrosine-protein kinase ROS [K05088; EC 2.7.10.1]
- SRC (110136408): tyrosine-protein kinase Src [K05704; EC 2.7.10.2]
- PFN4 (110122879): profilin [K05759]
- PFN3 (110125100): profilin [K05759]
- 110137529: profilin [K05759]
- PFN1 (110150123): profilin [K05759]
- PFN2 (139034777): profilin [K05759]
- SHC1 (110149767): SHC-transforming protein 1 [K06279]
- 110126146: ubiquitin-conjugating enzyme E2 D [K06689; EC 2.3.2.23]
- UBE2D4 (110139676): ubiquitin-conjugating enzyme E2 D [K06689; EC 2.3.2.23]
- UBE2D3 (110142655): ubiquitin-conjugating enzyme E2 D [K06689; EC 2.3.2.23]
- UBE2D1 (110143946): ubiquitin-conjugating enzyme E2 D [K06689; EC 2.3.2.23]
- UBE2D2 (110147127): ubiquitin-conjugating enzyme E2 D [K06689; EC 2.3.2.23]
- 110124975: tyrosine-protein phosphatase non-receptor type 11 [K07293; EC 3.1.3.48]
- PTPN11 (110144284): tyrosine-protein phosphatase non-receptor type 11 [K07293; EC 3.1.3.48]
- TEC (110128845): tyrosine-protein kinase Tec [K07364; EC 2.7.10.2]
- KRAS (110147304): GTPase KRas [K07827]
- NR2E1 (110136560): nuclear receptor subfamily 2 group E member 1 [K08545]
- CYLD (110136082): ubiquitin carboxyl-terminal hydrolase CYLD [K08601; EC 3.4.19.12]
- FRK (110137770): fyn-related kinase [K08892; EC 2.7.10.2]
- MEF2A (110149460): MADS-box transcription enhancer factor 2A [K09260]
- 139035699: MADS-box transcription enhancer factor 2A [K09260]
- TBX2 (110128290): T-box protein 2 [K10176]
- RASA3 (110124265): Ras GTPase-activating protein 3 [K12380]
- DUOX2 (110150069): dual oxidase [K13411; EC 1.6.3.1, 1.11.1.-]
- DUOX1 (110150071): dual oxidase [K13411; EC 1.6.3.1, 1.11.1.-]
- BMPR1B (110137513): (RefSeq) bone morphogenetic protein receptor type-1B isoform X1 [K13578; EC 2.7.11.30]
- XPO1 (110136133): exportin-1 [K14290]
- YWHAZ (110125417): 14-3-3 protein beta/theta/zeta [K16197]
- YWHAB (110149127): 14-3-3 protein beta/theta/zeta [K16197]
- YWHAQ (110149564): 14-3-3 protein beta/theta/zeta [K16197]
- SPRY2 (110129579): protein sprouty homolog 2 [K17383]
- CNKSR2 (110130792): connector enhancer of kinase suppressor of Ras 2 [K17536]
- STRN3 (110126881): striatin 1/3/4 [K17608]
- STRN (110135143): striatin 1/3/4 [K17608]
- STRN4 (110139869): striatin 1/3/4 [K17608]
- KSR2 (110128191): kinase suppressor of Ras 2 [K18529; EC 2.7.11.1]
- RREB1 (110122217): ras-responsive element-binding protein 1 [K20210]
- PROX1 (110140714): prospero homeobox 1 [K20211]
- DUSP10 (110152900): dual specificity protein phosphatase 10 [K20216; EC 3.1.3.16, 3.1.3.48]
- IPO7 (110150439): importin-7 [K20223]
- CIC (110123326): capicua transcriptional repressor [K20225]
- DOK2 (110144860): docking protein 2 [K20234]
- SAMD10 (110125962): sterile alpha motif domain-containing protein 10/12 [K28209]
- SAMD12 (110134505): sterile alpha motif domain-containing protein 10/12 [K28209]
